L-kynurenine degradation in Lacimicrobium alkaliphilum

Class: Amino-acid degradation. Proteins placed by automatic annotation (unreviewed entries).

Sub-pathway: L-alanine and anthranilate from L-kynurenine
Step 1 of 1: kynureninase (EC 3.7.1.3). Genes: kynU (AT746_01305, A0A0U2ZCK7)
  3-hydroxy-L-kynurenine + H2O = 3-hydroxyanthranilate + L-alanine + H(+) [RHEA:25143]
  L-kynurenine + H2O = anthranilate + L-alanine + H(+) [RHEA:16813]
